L-lysine degradation via saccharopine pathway in Kluyvera georgiana ATCC 51603

Class: Amino-acid degradation. Proteins placed by automatic annotation (unreviewed entries).

Sub-pathway: glutaryl-CoA from L-lysine
Step 6 of 6: dihydrolipoyllysine-residue succinyltransferase (EC 2.3.1.61). Genes: M989_04066 (A0A1B7JFT1)
  N(6)-[(R)-dihydrolipoyl]-L-lysyl-[protein] + succinyl-CoA = N(6)-[(R)-S(8)-succinyldihydrolipoyl]-L-lysyl-[protein] + CoA [RHEA:15213]
